Ubiquinone biosynthesis in Plasmodium fragile

Class: Cofactor biosynthesis. Proteins placed by automatic annotation (unreviewed entries).

Member: 2-methoxy-6-polyprenyl-1,4-benzoquinol methylase (EC 2.1.1.201). Genes: AK88_01347 (A0A0D9QPQ6)
  a 2-methoxy-6-(all-trans-polyprenyl)benzene-1,4-diol + S-adenosyl-L-methionine = a 5-methoxy-2-methyl-3-(all-trans-polyprenyl)benzene-1,4-diol + S-adenosyl-L-homocysteine + H(+) [RHEA:28286]
Member: 4-hydroxy-3-methoxy-5-polyprenylbenzoate decarboxylase (EC 4.1.1.130). Genes: AK88_03945 (A0A0D9QHW1)
  a 4-hydroxy-3-methoxy-5-(all-trans-polyprenyl)benzoate + H(+) = a 2-methoxy-6-(all-trans-polyprenyl)phenol + CO2 [RHEA:81179]
